# MDP0000871361 targets (part 3 of 3)

Organism: Malus domestica
Source: PlantRegMap
Method: promoter scan with the factor's binding motif, no further support

Genes with the motif in their promoter, continued:
MDP0000325851, MDP0000326278, MDP0000327019, MDP0000327382, MDP0000328195, MDP0000328588, MDP0000328589, MDP0000328933, MDP0000329192, MDP0000329541, MDP0000329552, MDP0000329846, MDP0000329966, MDP0000330032, MDP0000330033, MDP0000330164, MDP0000330429, MDP0000330473, MDP0000330776, MDP0000330858, MDP0000331172, MDP0000331376, MDP0000331463, MDP0000331764, MDP0000332471,
MDP0000332896, MDP0000333147, MDP0000333167, MDP0000333266, MDP0000333347, MDP0000333421, MDP0000333494, MDP0000334191, MDP0000334305, MDP0000334585, MDP0000334586, MDP0000335132, MDP0000335393, MDP0000335952, MDP0000336126, MDP0000336146, MDP0000336174, MDP0000336599, MDP0000336777, MDP0000336843, MDP0000336864, MDP0000336867, MDP0000336888, MDP0000337368, MDP0000337743,
MDP0000337954, MDP0000338338, MDP0000338690, MDP0000338770, MDP0000338846, MDP0000339087, MDP0000339102, MDP0000339332, MDP0000339949, MDP0000339998, MDP0000340391, MDP0000340624, MDP0000341021, MDP0000341275, MDP0000341299, MDP0000341357, MDP0000341930, MDP0000342033, MDP0000342074, MDP0000342451, MDP0000342589, MDP0000342671, MDP0000342721, MDP0000342898, MDP0000342912,
MDP0000343219, MDP0000343228, MDP0000343239, MDP0000343351, MDP0000343606, MDP0000343645, MDP0000343648, MDP0000343818, MDP0000343864, MDP0000343876, MDP0000344243, MDP0000344348, MDP0000344682, MDP0000345119, MDP0000345605, MDP0000345713, MDP0000346031, MDP0000346219, MDP0000346260, MDP0000346284, MDP0000346532, MDP0000346679, MDP0000346808, MDP0000346906, MDP0000346933,
MDP0000347315, MDP0000347332, MDP0000347722, MDP0000347812, MDP0000348003, MDP0000348613, MDP0000348616, MDP0000349101, MDP0000349138, MDP0000349267, MDP0000349420, MDP0000349437, MDP0000349581, MDP0000349606, MDP0000349684, MDP0000350023, MDP0000350110, MDP0000350214, MDP0000350229, MDP0000350386, MDP0000350561, MDP0000350697, MDP0000350777, MDP0000350816, MDP0000350902,
MDP0000351018, MDP0000351024, MDP0000351627, MDP0000351918, MDP0000352025, MDP0000352200, MDP0000352616, MDP0000353547, MDP0000353778, MDP0000353826, MDP0000353975, MDP0000354030, MDP0000354047, MDP0000354160, MDP0000354168, MDP0000354292, MDP0000354392, MDP0000354471, MDP0000354635, MDP0000355128, MDP0000355380, MDP0000356032, MDP0000356203, MDP0000356427, MDP0000356491,
MDP0000357502, MDP0000357709, MDP0000357718, MDP0000357893, MDP0000358034, MDP0000358462, MDP0000358470, MDP0000358723, MDP0000358888, MDP0000359033, MDP0000359080, MDP0000359475, MDP0000359637, MDP0000359656, MDP0000359713, MDP0000359828, MDP0000360170, MDP0000360720, MDP0000360830, MDP0000361049, MDP0000361051, MDP0000361052, MDP0000361134, MDP0000361141, MDP0000361234,
MDP0000361235, MDP0000361424, MDP0000361449, MDP0000361520, MDP0000361521, MDP0000361550, MDP0000361608, MDP0000361657, MDP0000361887, MDP0000361944, MDP0000362000, MDP0000362001, MDP0000362177, MDP0000362360, MDP0000362758, MDP0000363200, MDP0000364205, MDP0000364206, MDP0000364232, MDP0000364776, MDP0000364885, MDP0000364961, MDP0000365467, MDP0000365495, MDP0000365875,
MDP0000365920, MDP0000366457, MDP0000366834, MDP0000366843, MDP0000367345, MDP0000367422, MDP0000367740, MDP0000368098, MDP0000368163, MDP0000368231, MDP0000368495, MDP0000368719, MDP0000369361, MDP0000370143, MDP0000370361, MDP0000370448, MDP0000370612, MDP0000370712, MDP0000371268, MDP0000372535, MDP0000373103, MDP0000373126, MDP0000373134, MDP0000373848, MDP0000374252,
MDP0000374700, MDP0000374902, MDP0000375160, MDP0000376136, MDP0000376428, MDP0000376600, MDP0000376827, MDP0000376952, MDP0000377084, MDP0000377105, MDP0000377232, MDP0000377245, MDP0000377846, MDP0000379288, MDP0000379735, MDP0000380269, MDP0000382050, MDP0000383043, MDP0000383276, MDP0000383765, MDP0000384043, MDP0000384285, MDP0000384846, MDP0000385140, MDP0000385305,
MDP0000385310, MDP0000385350, MDP0000385481, MDP0000386580, MDP0000386726, MDP0000387155, MDP0000388529, MDP0000388582, MDP0000388671, MDP0000388854, MDP0000389173, MDP0000389664, MDP0000389902, MDP0000389969, MDP0000390328, MDP0000390650, MDP0000391531, MDP0000391578, MDP0000391811, MDP0000392194, MDP0000392374, MDP0000392540, MDP0000392624, MDP0000392904, MDP0000392979,
MDP0000393594, MDP0000394116, MDP0000394762, MDP0000395832, MDP0000395867, MDP0000395870, MDP0000396030, MDP0000396778, MDP0000396941, MDP0000397164, MDP0000397367, MDP0000397638, MDP0000398446, MDP0000398502, MDP0000398623, MDP0000398639, MDP0000398757, MDP0000399016, MDP0000399493, MDP0000399495, MDP0000399807, MDP0000399991, MDP0000400262, MDP0000400371, MDP0000400817,
MDP0000401070, MDP0000401219, MDP0000401414, MDP0000402214, MDP0000402356, MDP0000402658, MDP0000402781, MDP0000402954, MDP0000403091, MDP0000403124, MDP0000403438, MDP0000403867, MDP0000403994, MDP0000404653, MDP0000404961, MDP0000405563, MDP0000405668, MDP0000406019, MDP0000406020, MDP0000407039, MDP0000407301, MDP0000407802, MDP0000408273, MDP0000408297, MDP0000408462,
MDP0000408730, MDP0000409061, MDP0000409732, MDP0000410792, MDP0000411091, MDP0000411586, MDP0000411997, MDP0000412263, MDP0000412417, MDP0000413020, MDP0000413382, MDP0000413509, MDP0000413933, MDP0000415189, MDP0000415257, MDP0000415439, MDP0000415454, MDP0000415728, MDP0000415733, MDP0000415972, MDP0000417686, MDP0000417687, MDP0000418193, MDP0000418263, MDP0000418633,
MDP0000418768, MDP0000419045, MDP0000419151, MDP0000419318, MDP0000419618, MDP0000419660, MDP0000419945, MDP0000420309, MDP0000421222, MDP0000421226, MDP0000421679, MDP0000421948, MDP0000422409, MDP0000422421, MDP0000422862, MDP0000422992, MDP0000423329, MDP0000423705, MDP0000424118, MDP0000424218, MDP0000424447, MDP0000424620, MDP0000424873, MDP0000424978, MDP0000425270,
MDP0000425942, MDP0000425955, MDP0000426007, MDP0000426029, MDP0000426097, MDP0000426372, MDP0000426862, MDP0000427227, MDP0000427251, MDP0000427366, MDP0000428233, MDP0000428602, MDP0000429067, MDP0000429106, MDP0000429215, MDP0000429216, MDP0000429473, MDP0000430242, MDP0000430527, MDP0000430814, MDP0000430897, MDP0000431203, MDP0000431239, MDP0000431281, MDP0000431306,
MDP0000431358, MDP0000431602, MDP0000432080, MDP0000432351, MDP0000432904, MDP0000433548, MDP0000433881, MDP0000434333, MDP0000434391, MDP0000434539, MDP0000435717, MDP0000435744, MDP0000436064, MDP0000436834, MDP0000436999, MDP0000437664, MDP0000437676, MDP0000438424, MDP0000438728, MDP0000438737, MDP0000438931, MDP0000438977, MDP0000439245, MDP0000440599, MDP0000440622,
MDP0000441018, MDP0000441088, MDP0000441695, MDP0000441758, MDP0000441764, MDP0000442504, MDP0000442867, MDP0000443824, MDP0000443966, MDP0000444438, MDP0000444838, MDP0000445291, MDP0000445374, MDP0000446656, MDP0000446914, MDP0000446928, MDP0000446955, MDP0000447111, MDP0000447157, MDP0000448621, MDP0000448625, MDP0000448667, MDP0000448896, MDP0000449309, MDP0000450042,
MDP0000450565, MDP0000451038, MDP0000451242, MDP0000451696, MDP0000452189, MDP0000452432, MDP0000453207, MDP0000453217, MDP0000453270, MDP0000453272, MDP0000453714, MDP0000455019, MDP0000455826, MDP0000456271, MDP0000457057, MDP0000457070, MDP0000457514, MDP0000457862, MDP0000458351, MDP0000458454, MDP0000459561, MDP0000459794, MDP0000460020, MDP0000460139, MDP0000460433,
MDP0000460684, MDP0000460957, MDP0000461015, MDP0000461299, MDP0000461300, MDP0000461431, MDP0000462149, MDP0000462161, MDP0000462686, MDP0000462713, MDP0000462801, MDP0000462880, MDP0000462997, MDP0000463259, MDP0000463307, MDP0000463624, MDP0000463846, MDP0000464090, MDP0000464600, MDP0000464633, MDP0000465399, MDP0000465513, MDP0000465581, MDP0000466668, MDP0000466683,
MDP0000467113, MDP0000467241, MDP0000467244, MDP0000467245, MDP0000468278, MDP0000468843, MDP0000469520, MDP0000469533, MDP0000470064, MDP0000470095, MDP0000470116, MDP0000470292, MDP0000470500, MDP0000470887, MDP0000471188, MDP0000471520, MDP0000472943, MDP0000472974, MDP0000473430, MDP0000474161, MDP0000474481, MDP0000474626, MDP0000474647, MDP0000475073, MDP0000475472,
MDP0000475939, MDP0000476097, MDP0000477255, MDP0000477774, MDP0000478139, MDP0000478512, MDP0000479140, MDP0000479186, MDP0000479490, MDP0000479652, MDP0000479856, MDP0000479905, MDP0000480031, MDP0000480994, MDP0000481254, MDP0000481314, MDP0000481590, MDP0000482287, MDP0000482420, MDP0000482585, MDP0000482861, MDP0000483271, MDP0000483301, MDP0000483979, MDP0000484325,
MDP0000485007, MDP0000485243, MDP0000485534, MDP0000485866, MDP0000485895, MDP0000486046, MDP0000486223, MDP0000486576, MDP0000486589, MDP0000486799, MDP0000487152, MDP0000487296, MDP0000487384, MDP0000487399, MDP0000487572, MDP0000487911, MDP0000488071, MDP0000488101, MDP0000488113, MDP0000488182, MDP0000488206, MDP0000488686, MDP0000488713, MDP0000489242, MDP0000489578,
MDP0000489886, MDP0000490200, MDP0000490800, MDP0000491119, MDP0000491413, MDP0000491428, MDP0000491872, MDP0000491894, MDP0000492501, MDP0000492744, MDP0000492916, MDP0000492982, MDP0000493644, MDP0000493881, MDP0000494411, MDP0000494502, MDP0000495592, MDP0000495881, MDP0000495887, MDP0000497086, MDP0000497279, MDP0000497313, MDP0000497581, MDP0000497724, MDP0000498653,
MDP0000499069, MDP0000499091, MDP0000499282, MDP0000499658, MDP0000499661, MDP0000499662, MDP0000500080, MDP0000500215, MDP0000500240, MDP0000500336, MDP0000500732, MDP0000500735, MDP0000501162, MDP0000501204, MDP0000501226, MDP0000501238, MDP0000501250, MDP0000501447, MDP0000501474, MDP0000501526, MDP0000502100, MDP0000503044, MDP0000503107, MDP0000504125, MDP0000504126,
MDP0000504145, MDP0000504810, MDP0000505168, MDP0000505414, MDP0000505483, MDP0000505812, MDP0000506415, MDP0000506697, MDP0000506720, MDP0000506810, MDP0000506823, MDP0000507639, MDP0000507917, MDP0000508809, MDP0000509072, MDP0000509268, MDP0000509428, MDP0000511968, MDP0000512400, MDP0000513437, MDP0000513732, MDP0000514019, MDP0000514035, MDP0000514445, MDP0000515017,
MDP0000515080, MDP0000515963, MDP0000516194, MDP0000516587, MDP0000517088, MDP0000517955, MDP0000518272, MDP0000518347, MDP0000519100, MDP0000519168, MDP0000519214, MDP0000519234, MDP0000519783, MDP0000519909, MDP0000520489, MDP0000520923, MDP0000521309, MDP0000521416, MDP0000521630, MDP0000522218, MDP0000522643, MDP0000522860, MDP0000522880, MDP0000523010, MDP0000523664,
MDP0000523797, MDP0000523939, MDP0000523959, MDP0000524262, MDP0000524438, MDP0000524677, MDP0000525094, MDP0000525211, MDP0000525928, MDP0000525980, MDP0000527259, MDP0000527667, MDP0000527802, MDP0000527966, MDP0000528435, MDP0000528470, MDP0000528775, MDP0000528906, MDP0000529313, MDP0000529852, MDP0000530198, MDP0000530525, MDP0000530786, MDP0000530789, MDP0000530903,
MDP0000531034, MDP0000531055, MDP0000531313, MDP0000531454, MDP0000532078, MDP0000532342, MDP0000532631, MDP0000533318, MDP0000534564, MDP0000534716, MDP0000534892, MDP0000534942, MDP0000535412, MDP0000536969, MDP0000537022, MDP0000537164, MDP0000537425, MDP0000537488, MDP0000537562, MDP0000537984, MDP0000538106, MDP0000538514, MDP0000538912, MDP0000539565, MDP0000539579,
MDP0000539804, MDP0000540157, MDP0000540243, MDP0000541168, MDP0000541405, MDP0000541640, MDP0000541757, MDP0000541805, MDP0000542350, MDP0000542539, MDP0000543445, MDP0000543592, MDP0000543696, MDP0000543788, MDP0000543964, MDP0000544509, MDP0000544512, MDP0000544538, MDP0000545006, MDP0000545129, MDP0000545581, MDP0000546454, MDP0000547052, MDP0000547069, MDP0000547256,
MDP0000547266, MDP0000548066, MDP0000548287, MDP0000548529, MDP0000548560, MDP0000548690, MDP0000549006, MDP0000549134, MDP0000549178, MDP0000549234, MDP0000549296, MDP0000551492, MDP0000551496, MDP0000551528, MDP0000551760, MDP0000551921, MDP0000552080, MDP0000552120, MDP0000552607, MDP0000553864, MDP0000553908, MDP0000554054, MDP0000554525, MDP0000555484, MDP0000555616,
MDP0000556306, MDP0000557282, MDP0000557431, MDP0000557876, MDP0000558206, MDP0000558221, MDP0000558916, MDP0000560696, MDP0000561022, MDP0000561057, MDP0000561150, MDP0000561662, MDP0000561838, MDP0000562257, MDP0000562471, MDP0000563240, MDP0000563591, MDP0000563698, MDP0000564861, MDP0000565027, MDP0000565338, MDP0000565693, MDP0000565762, MDP0000566450, MDP0000566643,
MDP0000566648, MDP0000566690, MDP0000567118, MDP0000568222, MDP0000568244, MDP0000568274, MDP0000568623, MDP0000568928, MDP0000569169, MDP0000569551, MDP0000570037, MDP0000570226, MDP0000570234, MDP0000570443, MDP0000570859, MDP0000571121, MDP0000571531, MDP0000571945, MDP0000572721, MDP0000573178, MDP0000573228, MDP0000573331, MDP0000573665, MDP0000573751, MDP0000573752,
MDP0000574982, MDP0000575125, MDP0000575170, MDP0000576110, MDP0000576650, MDP0000577142, MDP0000578050, MDP0000578218, MDP0000578243, MDP0000578647, MDP0000579799, MDP0000580186, MDP0000580309, MDP0000580803, MDP0000581014, MDP0000581116, MDP0000581262, MDP0000581271, MDP0000581417, MDP0000581661, MDP0000581822, MDP0000581831, MDP0000581920, MDP0000582585, MDP0000582901,
MDP0000582958, MDP0000583305, MDP0000584172, MDP0000584432, MDP0000584505, MDP0000584537, MDP0000585188, MDP0000585340, MDP0000585524, MDP0000585860, MDP0000586415, MDP0000586873, MDP0000587047, MDP0000587292, MDP0000587310, MDP0000588065, MDP0000588595, MDP0000589518, MDP0000589640, MDP0000589864, MDP0000590046, MDP0000591083, MDP0000591990, MDP0000592047, MDP0000592376,
MDP0000592803, MDP0000592944, MDP0000593593, MDP0000593991, MDP0000594906, MDP0000594960, MDP0000595470, MDP0000595519, MDP0000595961, MDP0000596988, MDP0000597222, MDP0000597542, MDP0000597773, MDP0000598705, MDP0000599603, MDP0000599845, MDP0000599934, MDP0000602139, MDP0000602145, MDP0000603399, MDP0000603488, MDP0000603846, MDP0000604089, MDP0000604493, MDP0000604702,
MDP0000604990, MDP0000605118, MDP0000605270, MDP0000606008, MDP0000606400, MDP0000606407, MDP0000606482, MDP0000606495, MDP0000607325, MDP0000607330, MDP0000607414, MDP0000607749, MDP0000607933, MDP0000608278, MDP0000608645, MDP0000608720, MDP0000608906, MDP0000608985, MDP0000609235, MDP0000609623, MDP0000609820, MDP0000609876, MDP0000609971, MDP0000610716, MDP0000610843,
MDP0000612011, MDP0000612130, MDP0000612267, MDP0000612592, MDP0000613011, MDP0000613143, MDP0000613300, MDP0000613304, MDP0000613486, MDP0000613872, MDP0000614155, MDP0000614929, MDP0000614959, MDP0000615196, MDP0000615984, MDP0000616011, MDP0000616396, MDP0000617021, MDP0000617187, MDP0000617417, MDP0000617984, MDP0000618172, MDP0000618819, MDP0000618921, MDP0000619099,
MDP0000619147, MDP0000619259, MDP0000619897, MDP0000619969, MDP0000620549, MDP0000620822, MDP0000620990, MDP0000621034, MDP0000621365, MDP0000621460, MDP0000621947, MDP0000622247, MDP0000622392, MDP0000622728, MDP0000623089, MDP0000623220, MDP0000623269, MDP0000623346, MDP0000623607, MDP0000623851, MDP0000624583, MDP0000624773, MDP0000624784, MDP0000624964, MDP0000625772,
MDP0000627216, MDP0000627599, MDP0000627768, MDP0000628052, MDP0000628105, MDP0000628330, MDP0000629767, MDP0000629768, MDP0000630691, MDP0000630821, MDP0000630979, MDP0000631128, MDP0000631555, MDP0000631844, MDP0000632574, MDP0000632685, MDP0000632704, MDP0000632775, MDP0000633462, MDP0000633623, MDP0000633848, MDP0000633931, MDP0000635834, MDP0000636177, MDP0000636504,
MDP0000636632, MDP0000637728, MDP0000638242, MDP0000639101, MDP0000640518, MDP0000641167, MDP0000642051, MDP0000643122, MDP0000643415, MDP0000643891, MDP0000643957, MDP0000643964, MDP0000643975, MDP0000644111, MDP0000644255, MDP0000645050, MDP0000645618, MDP0000646431, MDP0000646975, MDP0000648250, MDP0000648338, MDP0000648408, MDP0000649759, MDP0000649942, MDP0000651617,
MDP0000651685, MDP0000652004, MDP0000652198, MDP0000652348, MDP0000653095, MDP0000653125, MDP0000653472, MDP0000653525, MDP0000653526, MDP0000653877, MDP0000654951, MDP0000655892, MDP0000656101, MDP0000656433, MDP0000656552, MDP0000656663, MDP0000656844, MDP0000656903, MDP0000656929, MDP0000657135, MDP0000657423, MDP0000657944, MDP0000657945, MDP0000658055, MDP0000658409,
MDP0000658449, MDP0000658541, MDP0000658649, MDP0000658686, MDP0000658696, MDP0000658711, MDP0000659459, MDP0000659634, MDP0000659790, MDP0000659939, MDP0000660229, MDP0000660494, MDP0000661138, MDP0000661167, MDP0000661731, MDP0000661831, MDP0000662097, MDP0000662999, MDP0000663071, MDP0000663500, MDP0000663901, MDP0000665070, MDP0000665114, MDP0000665457, MDP0000666211,
MDP0000667377, MDP0000667654, MDP0000668095, MDP0000668130, MDP0000668135, MDP0000668260, MDP0000668834, MDP0000669016, MDP0000669078, MDP0000669625, MDP0000669809, MDP0000669927, MDP0000670186, MDP0000670637, MDP0000671884, MDP0000672486, MDP0000672487, MDP0000672760, MDP0000673128, MDP0000673363, MDP0000673491, MDP0000674514, MDP0000675052, MDP0000675233, MDP0000675405,
MDP0000675845, MDP0000675875, MDP0000676131, MDP0000676750, MDP0000677014, MDP0000677023, MDP0000677189, MDP0000677411, MDP0000677431, MDP0000677842, MDP0000678218, MDP0000678361, MDP0000679280, MDP0000679625, MDP0000679635, MDP0000679687, MDP0000679993, MDP0000680417, MDP0000680699, MDP0000680996, MDP0000681081, MDP0000681654, MDP0000682471, MDP0000683044, MDP0000683492,
MDP0000683618, MDP0000683747, MDP0000683913, MDP0000684365, MDP0000684823, MDP0000684831, MDP0000685116, MDP0000686137, MDP0000686454, MDP0000686503, MDP0000686885, MDP0000687016, MDP0000687361, MDP0000687362, MDP0000687597, MDP0000687763, MDP0000687839, MDP0000688038, MDP0000688415, MDP0000688572, MDP0000688645, MDP0000688712, MDP0000688900, MDP0000688928, MDP0000690530,
MDP0000690917, MDP0000690931, MDP0000691650, MDP0000691718, MDP0000692464, MDP0000692555, MDP0000692632, MDP0000692823, MDP0000694363, MDP0000694397, MDP0000694848, MDP0000695365, MDP0000695501, MDP0000695512, MDP0000696847, MDP0000697407, MDP0000697468, MDP0000697477, MDP0000697535, MDP0000698253, MDP0000698309, MDP0000698521, MDP0000699037, MDP0000699497, MDP0000699888,
MDP0000700189, MDP0000700383, MDP0000700402, MDP0000700707, MDP0000700880, MDP0000701077, MDP0000701272, MDP0000701734, MDP0000701945, MDP0000702098, MDP0000702717, MDP0000703834, MDP0000703913, MDP0000704020, MDP0000705325, MDP0000705416, MDP0000705786, MDP0000706005, MDP0000706548, MDP0000707092, MDP0000707539, MDP0000707614, MDP0000707798, MDP0000707914, MDP0000707995,
MDP0000708034, MDP0000708634, MDP0000708887, MDP0000708928, MDP0000709342, MDP0000709455, MDP0000709488, MDP0000710146, MDP0000711195, MDP0000712699, MDP0000712707, MDP0000713045, MDP0000713403, MDP0000713493, MDP0000713750, MDP0000713910, MDP0000714571, MDP0000714762, MDP0000715138, MDP0000715186, MDP0000715361, MDP0000715465, MDP0000715817, MDP0000716032, MDP0000716150,
MDP0000716321, MDP0000716501, MDP0000716733, MDP0000717000, MDP0000719015, MDP0000719275, MDP0000719386, MDP0000719652, MDP0000720031, MDP0000720065, MDP0000722117, MDP0000722208, MDP0000722229, MDP0000722300, MDP0000722373, MDP0000722559, MDP0000722816, MDP0000722863, MDP0000722905, MDP0000723275, MDP0000724757, MDP0000725491, MDP0000725969, MDP0000725999, MDP0000726012,
MDP0000726014, MDP0000728006, MDP0000728095, MDP0000728228, MDP0000729348, MDP0000729404, MDP0000729522, MDP0000730224, MDP0000730900, MDP0000732207, MDP0000732599, MDP0000732968, MDP0000733239, MDP0000733336, MDP0000733884, MDP0000734117, MDP0000734535, MDP0000735421, MDP0000735768, MDP0000736035, MDP0000736236, MDP0000736992, MDP0000737199, MDP0000737672, MDP0000737716,
MDP0000738303, MDP0000739149, MDP0000739617, MDP0000739927, MDP0000740574, MDP0000740648, MDP0000742278, MDP0000742328, MDP0000742797, MDP0000743523, MDP0000744216, MDP0000744376, MDP0000744407, MDP0000744614, MDP0000744772, MDP0000744832, MDP0000744896, MDP0000745371, MDP0000745654, MDP0000745725, MDP0000746063, MDP0000746621, MDP0000746897, MDP0000747140, MDP0000747225,
MDP0000747420, MDP0000748146, MDP0000748813, MDP0000748952, MDP0000749719, MDP0000750544, MDP0000753318, MDP0000753464, MDP0000753637, MDP0000753675, MDP0000753833, MDP0000754160, MDP0000754267, MDP0000754445, MDP0000755036, MDP0000755113, MDP0000755159, MDP0000755364, MDP0000755512, MDP0000755796, MDP0000756650, MDP0000757436, MDP0000757636, MDP0000757727, MDP0000758050,
MDP0000758053, MDP0000758655, MDP0000758845, MDP0000758868, MDP0000758919, MDP0000759227, MDP0000759447, MDP0000759530, MDP0000759591, MDP0000760132, MDP0000761081, MDP0000761538, MDP0000762736, MDP0000762895, MDP0000763960, MDP0000763987, MDP0000764876, MDP0000765524, MDP0000765592, MDP0000765944, MDP0000766001, MDP0000766072, MDP0000766466, MDP0000766591, MDP0000766771,
MDP0000767063, MDP0000767560, MDP0000767652, MDP0000767733, MDP0000767961, MDP0000768132, MDP0000768327, MDP0000768445, MDP0000768644, MDP0000768772, MDP0000768821, MDP0000768891, MDP0000770156, MDP0000770377, MDP0000770666, MDP0000770759, MDP0000770853, MDP0000770872, MDP0000771573, MDP0000772371, MDP0000773033, MDP0000773166, MDP0000773481, MDP0000773502, MDP0000773976,
MDP0000775188, MDP0000775970, MDP0000776499, MDP0000776715, MDP0000776859, MDP0000777332, MDP0000777702, MDP0000778016, MDP0000779091, MDP0000779202, MDP0000779747, MDP0000779773, MDP0000779896, MDP0000780353, MDP0000780622, MDP0000780674, MDP0000780773, MDP0000780887, MDP0000781028, MDP0000781078, MDP0000781200, MDP0000781460, MDP0000781556, MDP0000781878, MDP0000782892,
MDP0000782897, MDP0000783120, MDP0000783818, MDP0000784015, MDP0000784121, MDP0000784168, MDP0000784332, MDP0000784942, MDP0000784949, MDP0000785123, MDP0000785413, MDP0000785513, MDP0000785544, MDP0000785636, MDP0000785691, MDP0000785871, MDP0000786039, MDP0000786165, MDP0000786166, MDP0000786226, MDP0000786620, MDP0000786801, MDP0000787432, MDP0000787433, MDP0000788371,
MDP0000789056, MDP0000789121, MDP0000789285, MDP0000789339, MDP0000789845, MDP0000789853, MDP0000790263, MDP0000790356, MDP0000790649, MDP0000791092, MDP0000791215, MDP0000792536, MDP0000792664, MDP0000793710, MDP0000794044, MDP0000794077, MDP0000794193, MDP0000794528, MDP0000794936, MDP0000795160, MDP0000795376, MDP0000795573, MDP0000795580, MDP0000795736, MDP0000795863,
MDP0000796490, MDP0000797241, MDP0000797782, MDP0000797986, MDP0000798169, MDP0000798514, MDP0000798954, MDP0000799395, MDP0000799619, MDP0000799890, MDP0000799945, MDP0000799960, MDP0000800344, MDP0000800474, MDP0000801378, MDP0000801478, MDP0000801537, MDP0000802170, MDP0000802622, MDP0000802806, MDP0000802924, MDP0000803259, MDP0000804479, MDP0000804510, MDP0000804605,
MDP0000804883, MDP0000804895, MDP0000805363, MDP0000805547, MDP0000805606, MDP0000805630, MDP0000805749, MDP0000805832, MDP0000806017, MDP0000806502, MDP0000807011, MDP0000807055, MDP0000807456, MDP0000807487, MDP0000807780, MDP0000807796, MDP0000807958, MDP0000808281, MDP0000808291, MDP0000809004, MDP0000809276, MDP0000809360, MDP0000810262, MDP0000810732, MDP0000810896,
MDP0000811595, MDP0000811981, MDP0000812055, MDP0000812182, MDP0000813278, MDP0000813740, MDP0000813805, MDP0000813995, MDP0000814024, MDP0000815966, MDP0000816652, MDP0000816844, MDP0000816846, MDP0000817244, MDP0000818363, MDP0000818374, MDP0000818802, MDP0000818940, MDP0000818944, MDP0000819132, MDP0000819543, MDP0000820273, MDP0000820365, MDP0000820420, MDP0000820525,
MDP0000820780, MDP0000821125, MDP0000821169, MDP0000821677, MDP0000821699, MDP0000821959, MDP0000822226, MDP0000822541, MDP0000822841, MDP0000822936, MDP0000822948, MDP0000823602, MDP0000823925, MDP0000823956, MDP0000824406, MDP0000824440, MDP0000824881, MDP0000824892, MDP0000825070, MDP0000825188, MDP0000825215, MDP0000825285, MDP0000825287, MDP0000825373, MDP0000825385,
MDP0000825506, MDP0000825701, MDP0000825884, MDP0000826005, MDP0000826790, MDP0000826966, MDP0000826995, MDP0000827008, MDP0000827400, MDP0000827637, MDP0000827722, MDP0000827949, MDP0000828055, MDP0000828073, MDP0000828513, MDP0000828532, MDP0000829242, MDP0000829503, MDP0000829982, MDP0000829998, MDP0000830099, MDP0000830555, MDP0000830882, MDP0000831487, MDP0000832077,
MDP0000832599, MDP0000832787, MDP0000833444, MDP0000833792, MDP0000834854, MDP0000835324, MDP0000835454, MDP0000835932, MDP0000836363, MDP0000836370, MDP0000836404, MDP0000839207, MDP0000839354, MDP0000839414, MDP0000839736, MDP0000839828, MDP0000839889, MDP0000840014, MDP0000840515, MDP0000840574, MDP0000841134, MDP0000841204, MDP0000841913, MDP0000841946, MDP0000842151,
MDP0000842264, MDP0000842796, MDP0000842997, MDP0000843033, MDP0000843137, MDP0000843744, MDP0000844128, MDP0000844205, MDP0000844952, MDP0000844994, MDP0000845659, MDP0000845702, MDP0000845743, MDP0000846070, MDP0000846147, MDP0000846257, MDP0000847025, MDP0000847090, MDP0000848372, MDP0000848732, MDP0000848905, MDP0000849106, MDP0000849143, MDP0000849148, MDP0000849609,
MDP0000849696, MDP0000849985, MDP0000850193, MDP0000850802, MDP0000851102, MDP0000851204, MDP0000851233, MDP0000851580, MDP0000851695, MDP0000853319, MDP0000853621, MDP0000854432, MDP0000854535, MDP0000854541, MDP0000854831, MDP0000854949, MDP0000855442, MDP0000855663, MDP0000855720, MDP0000855921, MDP0000856032, MDP0000856242, MDP0000856286, MDP0000856686, MDP0000856834,
MDP0000857732, MDP0000858266, MDP0000858510, MDP0000858936, MDP0000859052, MDP0000859392, MDP0000859609, MDP0000859983, MDP0000860039, MDP0000860799, MDP0000860968, MDP0000861303, MDP0000861937, MDP0000862091, MDP0000862532, MDP0000862557, MDP0000862728, MDP0000863009, MDP0000863352, MDP0000863404, MDP0000863498, MDP0000863730, MDP0000864511, MDP0000864575, MDP0000864669,
MDP0000865084, MDP0000865313, MDP0000865739, MDP0000865896, MDP0000866408, MDP0000867150, MDP0000867206, MDP0000868044, MDP0000868562, MDP0000869369, MDP0000869389, MDP0000870406, MDP0000870821, MDP0000870881, MDP0000871101, MDP0000871206, MDP0000871207, MDP0000871273, MDP0000871656, MDP0000871667, MDP0000871896, MDP0000872139, MDP0000872691, MDP0000872787, MDP0000872932,
MDP0000873003, MDP0000873427, MDP0000873658, MDP0000873812, MDP0000873928, MDP0000874982, MDP0000875018, MDP0000875481, MDP0000875522, MDP0000875654, MDP0000875783, MDP0000875863, MDP0000877284, MDP0000877369, MDP0000877582, MDP0000877764, MDP0000878006, MDP0000879656, MDP0000879781, MDP0000879912, MDP0000880401, MDP0000881275, MDP0000881546, MDP0000881647, MDP0000881763,
MDP0000881805, MDP0000882029, MDP0000882090, MDP0000882615, MDP0000883001, MDP0000883016, MDP0000884053, MDP0000884147, MDP0000884150, MDP0000884702, MDP0000885154, MDP0000885435, MDP0000885462, MDP0000885639, MDP0000885924, MDP0000886268, MDP0000887001, MDP0000887687, MDP0000887949, MDP0000888428, MDP0000888529, MDP0000889159, MDP0000889536, MDP0000889721, MDP0000889987,
MDP0000890000, MDP0000890776, MDP0000891068, MDP0000891103, MDP0000891353, MDP0000891417, MDP0000891542, MDP0000891902, MDP0000892276, MDP0000892557, MDP0000893535, MDP0000893990, MDP0000894041, MDP0000894596, MDP0000894622, MDP0000894892, MDP0000895313, MDP0000895339, MDP0000895488, MDP0000895936, MDP0000896035, MDP0000896485, MDP0000896725, MDP0000896804, MDP0000896932,
MDP0000897125, MDP0000898442, MDP0000898493, MDP0000898896, MDP0000899206, MDP0000899351, MDP0000899392, MDP0000899855, MDP0000899916, MDP0000900326, MDP0000900422, MDP0000901134, MDP0000901315, MDP0000901982, MDP0000902285, MDP0000902360, MDP0000902638, MDP0000902642, MDP0000902781, MDP0000903197, MDP0000903256, MDP0000903665, MDP0000904172, MDP0000904290, MDP0000904458,
MDP0000904634, MDP0000905593, MDP0000905600, MDP0000905763, MDP0000906146, MDP0000906703, MDP0000908473, MDP0000908619, MDP0000908881, MDP0000909548, MDP0000909614, MDP0000909732, MDP0000909869, MDP0000909888, MDP0000909996, MDP0000910137, MDP0000910211, MDP0000910670, MDP0000911085, MDP0000911142, MDP0000911311, MDP0000911607, MDP0000911918, MDP0000912144, MDP0000913030,
MDP0000913123, MDP0000913332, MDP0000913709, MDP0000913810, MDP0000914155, MDP0000914416, MDP0000914438, MDP0000915989, MDP0000916403, MDP0000916409, MDP0000916479, MDP0000916573, MDP0000917123, MDP0000917312, MDP0000917758, MDP0000917798, MDP0000918095, MDP0000918133, MDP0000918304, MDP0000918472, MDP0000918514, MDP0000919338, MDP0000919693, MDP0000919733, MDP0000920009,
MDP0000920355, MDP0000920434, MDP0000920535, MDP0000920996, MDP0000921615, MDP0000921864, MDP0000921891, MDP0000922136, MDP0000922723, MDP0000922842, MDP0000923127, MDP0000923308, MDP0000923521, MDP0000923711, MDP0000923780, MDP0000923811, MDP0000924199, MDP0000924393, MDP0000924440, MDP0000924977, MDP0000925168, MDP0000925419, MDP0000925984, MDP0000927074, MDP0000928127,
MDP0000928225, MDP0000928679, MDP0000928829, MDP0000928990, MDP0000929144, MDP0000929496, MDP0000929664, MDP0000929882, MDP0000929994, MDP0000930526, MDP0000930575, MDP0000930760, MDP0000930907, MDP0000930925, MDP0000931034, MDP0000931380, MDP0000931426, MDP0000931873, MDP0000932036, MDP0000932712, MDP0000932888, MDP0000932913, MDP0000933141, MDP0000933335, MDP0000935322,
MDP0000935667, MDP0000936042, MDP0000936573, MDP0000937086, MDP0000937142, MDP0000937193, MDP0000937220, MDP0000937443, MDP0000937952, MDP0000938684, MDP0000939108, MDP0000939376, MDP0000939677, MDP0000940028, MDP0000940061, MDP0000940068, MDP0000940411, MDP0000940496, MDP0000940742, MDP0000941173, MDP0000941174, MDP0000941354, MDP0000941598, MDP0000941885, MDP0000942678,
MDP0000943190, MDP0000943296, MDP0000943578, MDP0000943585, MDP0000943804, MDP0000944525, MDP0000944973, MDP0000945491, MDP0000945492, MDP0000945608, MDP0000945764, MDP0000946378, MDP0000947249, MDP0000947420, MDP0000947607, MDP0000947744, MDP0000948379, MDP0000948530, MDP0000948924, MDP0000949385, MDP0000949486, MDP0000949677, MDP0000950376, MDP0000950559, MDP0000950691,
MDP0000951223, MDP0000951389, MDP0000951638, MDP0000951745, MDP0000951858, MDP0000952156
